Ribosome biogenesis in eukaryotes - Meriones unguiculatus (Mongolian gerbil)
KEGG pathway mun03008
Organism: Meriones unguiculatus (Mongolian gerbil) (Eukaryotes > Animals > Mammals > Rodents)
Derived from the reference map by orthology, which does not show that the pathway is active here.
Class: Genetic Information Processing > Translation

[Genes]
Pop1 (110563426): ribonucleases P/MRP protein subunit POP1 [K01164; EC 3.1.26.5]
132647446: 18S ribosomal RNA [K01979]
132647340: large subunit 5.8S ribosomal RNA [K01986]
132647451: 5.8S ribosomal RNA [K01986]
132647659: 5.8S ribosomal RNA [K01986]
132654477: 5.8S ribosomal RNA [K01986]
Csnk2a2 (110551175): casein kinase II subunit alpha' isoform X1 [K03097; EC 2.7.11.1]
Csnk2a1 (110555818): LOW QUALITY PROTEIN: casein kinase II subunit alpha [K03097; EC 2.7.11.1]
Csnk2b (110560132): casein kinase II subunit beta [K03115]
Eif6 (110550570): eukaryotic translation initiation factor 6 [K03264]
Pop5 (110545571): ribonuclease P/MRP protein subunit POP5 [K03537; EC 3.1.26.5]
Pop4 (110545713): ribonuclease P protein subunit p29 [K03538; EC 3.1.26.5]
Rpp30 (110545287): ribonuclease P protein subunit p30 [K03539; EC 3.1.26.5]
Drosha (110546717): ribonuclease 3 isoform X1 [K03685; EC 3.1.26.3]
Gtpbp4 (110559489): GTP-binding protein 4 isoform X1 [K06943]
Riok1 (110546338): serine/threonine-protein kinase RIO1 [K07178; EC 2.7.11.1]
Riok2 (110559509): serine/threonine-protein kinase RIO2 isoform X1 [K07179; EC 2.7.11.1]
Nmd3 (110555065): 60S ribosomal export protein NMD3 isoform X2 [K07562]
110540131: GTP-binding nuclear protein Ran-like [K07936]
Ran (110550165): GTP-binding nuclear protein Ran isoform X2 [K07936]
110560526: GTP-binding nuclear protein Ran-like [K07936]
Rcl1 (110547011): RNA 3'-terminal phosphate cyclase-like protein isoform X1 [K11108]
Gar1 (110553214): H\/ACA ribonucleoprotein complex subunit 1 [K11128]
Nhp2 (110549629): H\/ACA ribonucleoprotein complex subunit 2 [K11129]
110553326: H\/ACA ribonucleoprotein complex subunit 3-like [K11130]
Nop10 (110555489): H\/ACA ribonucleoprotein complex subunit 3 [K11130]
Dkc1 (110540114): H\/ACA ribonucleoprotein complex subunit DKC1 [K11131; EC 5.4.99.-]
Nob1 (110546163): RNA-binding protein NOB1 [K11883]
Xrn1 (110539932): 5'-3' exoribonuclease 1 isoform X1 [K12618; EC 3.1.13.-]
Xrn2 (110553976): 5'-3' exoribonuclease 2 isoform X3 [K12619; EC 3.1.13.-]
Snu13 (110554106): NHP2-like protein 1 [K12845]
Rexo2 (110546483): oligoribonuclease, mitochondrial isoform X1 [K13288; EC 3.1.-.-]
132650037: oligoribonuclease, mitochondrial-like [K13288; EC 3.1.-.-]
Nxf1 (110557457): nuclear RNA export factor 1 isoform X1 [K14284]
132649879: nuclear RNA export factor 2-like [K14284]
Nxt2 (110541827): NTF2-related export protein 2 [K14285]
Nxt1 (110560599): NTF2-related export protein 1 [K14285]
Xpo1 (110539822): exportin-1 isoform X1 [K14290]
132647510: small nucleolar RNA U3 [K14483]
132649623: small nucleolar RNA U3 [K14483]
132655706: small nucleolar RNA U3 [K14483]
132655707: small nucleolar RNA U3 [K14483]
132655708: small nucleolar RNA U3 [K14483]
Nat10 (110561726): RNA cytidine acetyltransferase [K14521; EC 2.3.1.-]
Rpp38 (110564301): ribonuclease P protein subunit p38 isoform X1 [K14523; EC 3.1.26.5]
Rpp25l (110547134): ribonuclease P protein subunit p25-like protein [K14525; EC 3.1.26.5]
Rpp25 (110558540): ribonuclease P protein subunit p25 [K14525; EC 3.1.26.5]
Pop7 (110556780): ribonuclease P protein subunit p20 [K14527; EC 3.1.26.5]
Rpp40 (110557792): ribonuclease P protein subunit p40 isoform X1 [K14530; EC 3.1.26.5]
Efl1 (110552825): elongation factor-like GTPase 1 [K14536; EC 3.6.5.-]
Gnl2 (110540217): nucleolar GTP-binding protein 2 [K14537]
Gnl3l (110541914): guanine nucleotide-binding protein-like 3-like protein [K14538]
Gnl3 (110547573): guanine nucleotide-binding protein-like 3 isoform X1 [K14538]
Lsg1 (110552516): large subunit GTPase 1 homolog [K14539; EC 3.6.1.-]
Nol6 (110547127): nucleolar protein 6 isoform X1 [K14544]
Rrp7a (110552084): ribosomal RNA-processing protein 7 homolog A isoform X1 [K14545]
Wdr43 (110554522): WD repeat-containing protein 43 [K14546]
Utp4 (110546053): U3 small nucleolar RNA-associated protein 4 homolog [K14548]
Utp15 (110550018): U3 small nucleolar RNA-associated protein 15 homolog [K14549]
Heatr1 (110559765): HEAT repeat-containing protein 1 [K14550]
Wdr75 (110564160): WD repeat-containing protein 75 [K14552]
Utp18 (110552054): U3 small nucleolar RNA-associated protein 18 homolog isoform X1 [K14553]
Wdr36 (110565469): WD repeat-containing protein 36 [K14554]
Tbl3 (110553043): transducin beta-like protein 3 [K14555]
Wdr3 (110555898): WD repeat-containing protein 3 [K14556]
Utp6 (110545104): U3 small nucleolar RNA-associated protein 6 homolog [K14557]
Pwp2 (110556097): periodic tryptophan protein 2 homolog [K14558]
Mphosph10 (110563013): U3 small nucleolar ribonucleoprotein protein MPP10 [K14559]
Imp3 (110546631): U3 small nucleolar ribonucleoprotein protein IMP3 [K14560]
Imp4 (110565278): U3 small nucleolar ribonucleoprotein protein IMP4 [K14561]
Tcof1 (110546698): treacle protein isoform X1 [K14562]
Fbll1 (110545447): rRNA\/tRNA 2'-O-methyltransferase fibrillarin-like protein 1 [K14563; EC 2.1.1.-]
Fbl (110563274): rRNA 2'-O-methyltransferase fibrillarin isoform X1 [K14563; EC 2.1.1.-]
132655971: rRNA 2'-O-methyltransferase fibrillarin [K14563; EC 2.1.1.-]
Nop56 (110553279): nucleolar protein 56 [K14564]
Nop58 (110559105): nucleolar protein 58 isoform X1 [K14565]
Fcf1 (110546938): rRNA-processing protein FCF1 homolog isoform X1 [K14566]
110549412: U3 small nucleolar RNA-associated protein 14 homolog B-like [K14567]
Utp14a (110564972): U3 small nucleolar RNA-associated protein 14 homolog A [K14567]
Emg1 (110548607): ribosomal RNA small subunit methyltransferase NEP1 isoform X1 [K14568; EC 2.1.1.260]
Bms1 (110565362): ribosome biogenesis protein BMS1 homolog [K14569]
110554914: RNA exonuclease 1 homolog [K14570; EC 3.1.-.-]
Rexo1 (110555591): RNA exonuclease 1 homolog [K14570; EC 3.1.-.-]
Nvl (110559916): nuclear valosin-containing protein-like isoform X1 [K14571]
Mdn1 (110547385): midasin [K14572]
Rbm28 (110562961): RNA-binding protein 28 [K14573]
Sbds (110560880): ribosome maturation protein SBDS [K14574]
Afg2a (110545890): ATPase family gene 2 protein homolog A isoform X1 [K14575]
Ak6 (110539854): adenylate kinase isoenzyme 6 [K18532; EC 2.7.4.3]
